Organism: Sequoiadendron giganteum
Source: MapMan bin assignment (PLAZA 5.0)

Genes assigned to this bin (2):
- SEGI_30709
- SEGI_04900

MapMan bin: Cellular respiration > pyruvate oxidation > mitochondrial pyruvate dehydrogenase complex > component E1 heterodimer > subunit alpha
Identifier: 2.2.1.1.1
Parent bin: Cellular respiration > pyruvate oxidation > mitochondrial pyruvate dehydrogenase complex > component E1 heterodimer
